Teichoic acid biosynthesis - Borreliella afzelii Tom3107
KEGG pathway baft00552
Organism: Borreliella afzelii Tom3107 (Prokaryotes > Bacteria > Spirochaetota > Borreliella)
The steps and any description are KEGG's general ones. This genome's genes are matched to them by orthology.
Class: Metabolism > Glycan biosynthesis and metabolism

Teichoic acids (TAs) are a class of cell surface glycopolymers found in the cell wall of Gram-positive bacteria. They are anionic polymers consisting of glycerol phosphate (GroP) or ribitol phosphate (RboP) repeat units linked by phosphodiester bonds. There are two types of teichoic acids: wall teichoic acid (WTA), which is attached to peptidoglycan by a disaccharide linkage unit, and lipoteichoic acid (LTA), which is attached to the plasma membrane by the Glc-DAG anchor. The repat units of both WTA and LTA may further be modified by glycosyl residues and/or D-alanine esters, generating structural variations.

Reactions:
- di-trans,poly-cis-Undecaprenyl diphosphate => di-trans,poly-cis-Undecaprenyl phosphate. di-trans,poly-cis-Undecaprenyl diphosphate + H2O <=> di-trans,poly-cis-Undecaprenyl phosphate + Orthophosphate (R05627, EC 3.6.1.27). Catalysed by undecaprenyl-diphosphatase: P612_01295.
- UDP-D-glucose + 1,2-Diacyl-sn-glycerol => alpha-Glc-DAG. UDP-D-glucose + 1,2-Diacyl-sn-glycerol <=> UDP + alpha-Glc-DAG (R12902, EC 2.4.1.337). Catalysed by 1,2-diacylglycerol 3-alpha-glucosyltransferase: P612_02305.
